MapMan bin: nucleotide metabolism > phosphotransfer and pyrophosphatases > adenylate kinase
Species: Physcomitrium patens
Database: MapMan bin assignment (MapMan 3, cosmoss V1.6)
Identifier: 23.4.1
Parent bin: nucleotide metabolism > phosphotransfer and pyrophosphatases

Genes assigned to this bin (24):
Pp1s14_311V6.1, Pp1s83_28V6.1, Pp1s353_37V6.1, Pp1s199_45V6.1, Pp1s234_106V6.1, Pp1s22_258V6.1, Pp1s199_45V6.2, Pp1s14_311V6.2, Pp1s31_221V6.1, Pp1s49_285V6.1, Pp1s201_111V6.1, Pp1s50_217V6.1, Pp1s61_267V6.1, Pp1s199_45V6.4, Pp1s22_258V6.2, Pp1s145_2V6.1, Pp1s204_36V6.1, Pp1s214_32V6.1, Pp1s83_28V6.2, Pp1s46_281V6.1, Pp1s214_32V6.2, Pp1s31_221V6.2, Pp1s284_46V6.1, Pp1s199_45V6.3
